Pyrimidine biosynthesis in Oceanihabitans IOP 32

Genome GCF_009498295.1 (Bacteroidota); 9 of 10 orthologous groups present.

- PyrB, Asparta (COG0540; Hte carbamoyltransferase, catalytic subunit): FEZ18_RS12560 (WP_153268638.1, 309 aa)
- AllB, Dihydroorotase (COG0044; EC 3.5.2.3): FEZ18_RS03910 (WP_153267110.1, 448 aa), FEZ18_RS13085 (WP_153268726.1, 419 aa)
  (S)-dihydroorotate + H2O = N-carbamoyl-L-aspartate + H(+)
- PyrD, Dihydroorotate dehydrogenase (COG0167; EC 1.3.5.2): FEZ18_RS09370 (WP_153268064.1, 344 aa)
  (S)-dihydroorotate + a quinone = orotate + a quinol
- PyrE, Orotate phosphoribosyltransferase (COG0461; EC 2.4.2.10): FEZ18_RS12465 (WP_153268620.1, 214 aa)
  orotidine 5'-phosphate + diphosphate = orotate + 5-phospho-alpha-D-ribose 1-diphosphate
- PyrF, Orotidine-5'-phosphate decarboxylase (COG0284; EC 4.1.1.23): FEZ18_RS10610 (WP_153268292.1, 271 aa)
  orotidine 5'-phosphate + H(+) = UMP + CO2
- Adk, Adenylate kinase (COG0563; EC 2.7.4.3): FEZ18_RS02735 (WP_153266904.1, 371 aa)
  AMP + ATP = 2 ADP
- PyrH, Uridylate kinase (COG0528; EC 2.7.4.22): FEZ18_RS05955 (WP_153267466.1, 235 aa)
  UMP + ATP = UDP + ADP
- Ndk, Nucleoside diphosphate kinase (COG0105; EC 2.7.4.6): FEZ18_RS01565 (WP_153266693.1, 139 aa)
  (1) a ribonucleoside 5'-diphosphate + ATP = a ribonucleoside 5'-triphosphate + ADP. (2) a 2'-deoxyribonucleoside 5'-diphosphate + ATP = a 2'-deoxyribonucleoside 5'-triphosphate + ADP
- PyrG, CTP synthase (UTP-ammonia lyase) (COG0504; EC 6.3.4.2): FEZ18_RS10955 (WP_153268355.1, 546 aa)
  UTP + L-glutamine + ATP + H2O = CTP + L-glutamate + ADP + phosphate + 2 H(+)
Not found in this genome: PyrC (COG0418)
